MapMan bin: Chromatin organisation > post-translational histone modification > histone acetylation > NuA4 histone acetyltransferase complex > TINTIN module
Species: Prasinoderma coloniale
Database: MapMan bin assignment (PLAZA 5.0)
Identifier: 12.3.1.1.3
Parent bin: Chromatin organisation > post-translational histone modification > histone acetylation > NuA4 histone acetyltransferase complex
Child terms with annotated genes: Chromatin organisation > post-translational histone modification > histone acetylation > NuA4 histone acetyltransferase complex > TINTIN module > methylation reader component MRG (2)

Chromatin organisation > post-translational histone modification > histone acetylation > NuA4 histone acetyltransferase complex > TINTIN module > methylation reader component MRG (2):
- PRCOL_00001072
- PRCOL_00004030
